A KEGG organism pathway
Organism: Geoalkalibacter subterraneus (Prokaryotes > Bacteria > Thermodesulfobacteriota > Geoalkalibacter)
Genes are placed on KEGG's reference pathway by orthology. The organism may not use every step.

## Reactions
D-Glucose 1-phosphate => dTDP-glucose. dTTP + D-Glucose 1-phosphate <=> Diphosphate + dTDP-glucose (R02328, EC 2.7.7.24). Catalysed by glucose-1-phosphate thymidylyltransferase: GSUB_00780, GSUB_08205.
dTDP-glucose => dTDP-4-oxo-6-deoxy-D-glucose. dTDP-glucose <=> dTDP-4-oxo-6-deoxy-D-glucose + H2O (R06513, EC 4.2.1.46). Catalysed by dTDP-glucose 4,6-dehydratase: GSUB_08195.

This pathway is Acarbose and validamycin biosynthesis - Geoalkalibacter subterraneus.
KEGG pathway gsb00525
Class: Metabolism > Biosynthesis of other secondary metabolites
